A KEGG organism pathway
Organism: Anaerococcus sp. AH8042_DFU013_CI05 (Prokaryotes > Bacteria > other Bacillota > Anaerococcus)
Derived from the reference map by orthology, which does not show that the pathway is active here.
Only part of this genome's gene assignments is listed here.

## Genes
  mraY (ACKRLN_04325): phospho-N-acetylmuramoyl-pentapeptide-transferase [K01000; EC 2.7.8.13]
  alr (ACKRLN_03440): alanine racemase [K01775; EC 5.1.1.1]
  murF (ACKRLN_00975): UDP-N-acetylmuramoyl-tripeptide--D-alanyl-D-alanine ligase [K01929; EC 6.3.2.10]
  murG (ACKRLN_04315): UDP-N-acetylglucosamine--N-acetylmuramyl-(pentapeptide) pyrophosphoryl-undecaprenol N-acetylglucosamine transferase [K02563; EC 2.4.1.227]
  ACKRLN_01230: M15 family metallopeptidase [K07260; EC 3.4.17.14]

Name of this pathway: Vancomycin resistance - Anaerococcus sp. AH8042_DFU013_CI05
KEGG pathway anz01502
Class: Human Diseases > Drug resistance: antimicrobial

Vancomycin (VCM) is a glycopeptide antibiotic agent that inhibits the synthesis of peptidolgycan in the production of bacterial cell walls. It is active in most Gram-positive bacteria and acts by binding to the D-Ala-D-Ala C-terminus of pentapeptide, thus blocking the addition of subunits to the peptidoglycan backbone. The resistance to VCM was first described among enterococci in the late 1980s in Europe. Subsequently, vancomycin-resistant enteococci (VRE) have been observed in many countries. The genes encoding resistance are carried on plasmids that can tranfer themselves from cell to cell and on tranponsons that can jump from plamids to the chromosome. Up to now, at least six resistance operon types are characterized, namely VanA, VanB, VanC, VanD, VanE and VanG. The VanA and VanB operons are detected on plasmids or in the chromosome, whereas the rest are found in the chromosome. In addition, Streptomyces, which is non-pathogenic, non-glycopeptide-producing actinomycete, also shows high-level resistance to VCM. In Streptomyces, novel genes (vanK and vanJ) are characterized with no counterparts found in the resistance clusters of pathogenic bacteria. The expression of vancomycin resistance pathway is induced by the VanS-VanR two component system, and D-Ala-D-Lac or D-Ala-D-Ser dipsipeptides are formed in place of D-Ala-D-Ala dipeptide. Thus, VCM cannot bind to pentadepsipeptide[D-Lac] or pentadepsipeptide[D-Ser]. The D-Ala-D-Lac variation shows high levels of resistance to VCM, especially in VanA type, wheras the D-Ala-D-Ser variation shows low levels of resistance. The modified pepidoglycan can interact with cross-linking enzymes (PBPs), thus cell wall is successfully formed.
